Minicystis-rosea (paromita98/RECONSTRUCTION-OF-GENOME-SCALE-METABOLIC-MODEL): L-glutamate degradation V (via hydroxyglutarate)
Organism: Minicystis rosea
34 reactions and 26 genes.

reaction | equation | compartment | EC | gene rule | PMID
rxn00182_c0: L-Glutamate:NAD+ oxidoreductase (deaminating) | H2O + NAD + L-Glutamate ⇌ H+ + NH3 + NADH + 2-Oxoglutarate | cytosol | 1.4.1.3 | NZ_CP016211_1_7954315_7953320 | -
rxn10432_c0: (S)-alpha-hydroxyglutarate dehydrogenase | NAD + (S)-2-Hydroxyglutarate ⇌ H+ + NADH + 2-Oxoglutarate | cytosol | 1.1.1.399 | NZ_CP016211_1_15123232_15122030 | -
rxn11732_c0: rxn11732 | NAD + 2-Hydroxyglutarate ⇌ H+ + NADH + 2-Oxoglutarate | cytosol | 1.1.1.399 | NZ_CP016211_1_15123232_15122030 | -
rxn15726_c0: KETOGLUTREDUCT-RXN | NAD + (R)-2-Hydroxyglutarate ⇌ H+ + NADH + 2-Oxoglutarate | cytosol | 1.1.1.399 | NZ_CP016211_1_15123232_15122030 | -
rxn01451_c0: (S)-3-Hydroxybutanoyl-CoA:NAD+ oxidoreductase | NAD + (S)-3-Hydroxybutyryl-CoA ⇌ H+ + NADH + Acetoacetyl-CoA | cytosol | 1.1.1.35 | NZ_CP016211_1_11580693_11578555 or NZ_CP016211_1_3588381_3586222 | -
rxn00178_c0: Acetyl-CoA:acetyl-CoA C-acetyltransferase | 2 Acetyl-CoA ⇌ CoA + Acetoacetyl-CoA | cytosol | 2.3.1.16, 2.3.1.9 | NZ_CP016211_1_11582027_11580825 or NZ_CP016211_1_11746248_11747453 or NZ_CP016211_1_11976313_11975165 or NZ_CP016211_1_12117659_12118888 or NZ_CP016211_1_13986125_13987357 or NZ_CP016211_1_3589610_3588408 or NZ_CP016211_1_3790429_3789248 | -
rxn00990_c0: Acetoacetyl-CoA:acetate CoA-transferase | Acetate + Acetoacetyl-CoA ⇌ Acetyl-CoA + Acetoacetate | cytosol | 2.8.3.1, 2.8.3.8 | NZ_CP016211_1_7473151_7472519 and NZ_CP016211_1_7473909_7473172 | -
rxn00874_c0: butanoyl-CoA:acetyl-CoA C-butanoyltransferase | Acetyl-CoA + Butyryl-CoA ⇌ CoA + 3-Oxohexanoyl-CoA | cytosol | 2.3.1.16, 2.3.1.9 | NZ_CP016211_1_11582027_11580759 or NZ_CP016211_1_11746263_11747450 | -
rxn03249_c0: (S)-Hydroxyhexanoyl-CoA:NAD+ oxidoreductase | NAD + (S)-Hydroxyhexanoyl-CoA ⇌ H+ + NADH + 3-Oxohexanoyl-CoA | cytosol | 1.1.1.35 | NZ_CP016211_1_11580693_11578555 or NZ_CP016211_1_3588381_3586222 | -
rxn00875_c0: Butanoyl-CoA:acetate CoA-transferase | Acetate + Butyryl-CoA ⇌ Acetyl-CoA + Butyrate | cytosol | 2.8.3.1, 2.8.3.8 | NZ_CP016211_1_7473151_7472519 and NZ_CP016211_1_7473909_7473172 | -
rxn07623_c0: 3-hydroxy-5-oxohexanoyl-CoA:acetate CoA-transferase | H+ + Acetyl-CoA + 3-Hydroxy-5-oxohexanoate ⇌ Acetate + 3-Hydroxy-5-oxohexanoyl-CoA | cytosol | 2.8.3.1, 2.8.3.8 | NZ_CP016211_1_7473151_7472519 and NZ_CP016211_1_7473909_7473172 | -
rxn05833_c0: Acyl-CoA:acetate CoA-transferase | Acetate + Acyl-CoA → H+ + Acetyl-CoA + Alkanate | cytosol | 2.8.3.1, 2.8.3.8 | NZ_CP016211_1_7473151_7472519 and NZ_CP016211_1_7473909_7473172 | -
rxn08733_c0: Acetyl-CoA:hexanoate-CoA transferase | Acetyl-CoA + Hexanoate ⇌ Acetate + Hexanoyl-CoA | cytosol | 2.8.3.1, 2.8.3.8 | NZ_CP016211_1_7473151_7472519 and NZ_CP016211_1_7473909_7473172 | -
rxn02167_c0: (S)-3-Hydroxybutanoyl-CoA hydro-lyase | (S)-3-Hydroxybutyryl-CoA ⇌ H2O + Crotonyl-CoA | cytosol | 4.2.1.55 | - | -
rxn02168_c0: (3R)-3-Hydroxybutanoyl-CoA hydro-lyase | (R)-3-Hydroxybutanoyl-CoA ⇌ H2O + Crotonyl-CoA | cytosol | 4.2.1.55 | - | -
rxn03874_c0: rxn03874 | H+ + H2O + Crotonyl-CoA ⇌ 3-Hydroxybutanoyl-CoA | cytosol | 4.2.1.55 | - | -
rxn90001_c0: Butyryl-CoA dehydrogenase (Etf complex) | 2 NADH + Crotonyl-CoA + 2 Oxidizedferredoxin → 2 NAD + Butyryl-CoA + 2 Reducedferredoxin | cytosol | 1.3.1.109 | NZ_CP016211_1_10260505_10259369 or NZ_CP016211_1_10947486_10946278 or NZ_CP016211_1_11441501_11442628 or NZ_CP016211_1_12069918_12068788 or NZ_CP016211_1_12903599_12902478 or NZ_CP016211_1_13009530_13008382 or NZ_CP016211_1_13296540_13297664 or NZ_CP016211_1_14079093_14080229 or NZ_CP016211_1_1888611_1889738 or NZ_CP016211_1_2004127_2005248 or NZ_CP016211_1_8252097_8253245 | -
rxn03239_c0: (S)-3-Hydroxyhexadecanoyl-CoA:NAD+ oxidoreductase | NAD + (S)-3-Hydroxyhexadecanoyl-CoA ⇌ H+ + NADH + 3-Oxopalmitoyl-CoA | cytosol | 1.1.1.35 | NZ_CP016211_1_11580693_11578555 or NZ_CP016211_1_3588381_3586222 | -
rxn03242_c0: (S)-3-Hydroxydodecanoyl-CoA:NAD+ oxidoreductase | NAD + (S)-3-Hydroxydodecanoyl-CoA ⇌ H+ + NADH + 3-Oxododecanoyl-CoA | cytosol | 1.1.1.35 | NZ_CP016211_1_11580693_11578555 or NZ_CP016211_1_3588381_3586222 | -
rxn03244_c0: (S)-Hydroxydecanoyl-CoA:NAD+ oxidoreductase | NAD + (S)-Hydroxydecanoyl-CoA ⇌ H+ + NADH + 3-Oxodecanoyl-CoA | cytosol | 1.1.1.35 | NZ_CP016211_1_11580693_11578555 or NZ_CP016211_1_3588381_3586222 | -
rxn03246_c0: (S)-Hydroxyoctanoyl-CoA:NAD+ oxidoreductase | NAD + (S)-Hydroxyoctanoyl-CoA ⇌ H+ + NADH + 3-Oxooctanoyl-CoA | cytosol | 1.1.1.35 | NZ_CP016211_1_11580693_11578555 or NZ_CP016211_1_3588381_3586222 | -
rxn03287_c0: 3alpha,7alpha,24-trihydroxy-5beta-cholestanoyl-CoA:NAD+ oxidoreductase | NAD + 3alpha,7alpha,24-Trihydroxy-5beta-cholestanoyl-CoA ⇌ H+ + NADH + 3alpha,7alpha-Dihydroxy-5beta-24-oxocholestanoyl-CoA | cytosol | 1.1.1.35 | NZ_CP016211_1_11580693_11578555 or NZ_CP016211_1_3588381_3586222 | -
rxn03289_c0: 3alpha,7alpha,12alpha,24-tetrahydroxy-5beta-cholestanoyl-CoA:NAD+ oxidoreductase | NAD + 3alpha,7alpha,12alpha,24-Tetrahydroxy-5beta-cholestanoyl-CoA ⇌ H+ + NADH + 3alpha,7alpha,12alpha-Trihydroxy-5beta-24-oxocholestanoyl-CoA | cytosol | 1.1.1.35 | NZ_CP016211_1_11580693_11578555 or NZ_CP016211_1_3588381_3586222 | -
rxn15495_c0: 3alpha,7alpha,12alpha,24-tetrahydroxy-5beta-cholestanoyl-CoA:NAD+ oxidoreductase | NAD + (24R,25R)-3alpha,7alpha,12alpha,24-Tetrahydroxy-5beta-cholestan-26- oyl-CoA ⇌ H+ + NADH + 3alpha,7alpha,12alpha-Trihydroxy-5beta-24-oxocholestanoyl-CoA | cytosol | 1.1.1.35 | NZ_CP016211_1_11580693_11578555 or NZ_CP016211_1_3588381_3586222 | -
rxn03860_c0: (3S)-3-Hydroxyacyl-CoA:NAD+ oxidoreductase | NAD + (Hydroxymethylphenyl)succinyl-CoA ⇌ H+ + NADH + Benzoylsuccinyl-CoA | cytosol | 1.1.1.35 | NZ_CP016211_1_11580693_11578555 or NZ_CP016211_1_3588381_3586222 | -
rxn04750_c0: (S)-3-hydroxyacyl-CoA:NAD+ oxidoreductase | H+ + NADH + 3-Oxoadipyl-CoA → NAD + (3S)-3-Hydroxyadipyl-CoA | cytosol | 1.1.1.35 | NZ_CP016211_1_11580693_11578555 or NZ_CP016211_1_3588381_3586222 | -
rxn06037_c0: (3S)-3-Hydroxyacyl-CoA:NAD+ oxidoreductase | NAD + (S)-3-Hydroxyacyl-CoA ⇌ H+ + NADH + 3-Oxoacyl-CoA | cytosol | 1.1.1.35 | NZ_CP016211_1_11580693_11578555 or NZ_CP016211_1_3588381_3586222 | -
rxn06777_c0: (S)-3-Hydroxytetradecanoyl-CoA:NAD+ oxidoreductase | H+ + NADH + 3-Oxotetradecanoyl-CoA → NAD + (S)-3-Hydroxytetradecanoyl-CoA | cytosol | 1.1.1.35 | NZ_CP016211_1_11580693_11578555 or NZ_CP016211_1_3588381_3586222 | -
rxn07680_c0: rxn07680 | NAD + 3-Hydroxy-OPC8-CoA ⇌ H+ + NADH + 3-Oxo-OPC8-CoA | cytosol | 1.1.1.35 | NZ_CP016211_1_11580693_11578555 or NZ_CP016211_1_3588381_3586222 | -
rxn07684_c0: rxn07684 | NAD + 3-Hydroxy-OPC6-CoA ⇌ H+ + NADH + 3-Oxo-OPC6-CoA | cytosol | 1.1.1.35 | NZ_CP016211_1_11580693_11578555 or NZ_CP016211_1_3588381_3586222 | -
rxn07688_c0: rxn07688 | NAD + 3-Hydroxy-OPC4-CoA ⇌ H+ + NADH + 3-Oxo-OPC4-CoA | cytosol | 1.1.1.35 | NZ_CP016211_1_11580693_11578555 or NZ_CP016211_1_3588381_3586222 | -
rxn07883_c0: 3-hydroxy-5-methylhex-4-enoyl-CoA:NAD+ oxidoreductase | NAD + 3-Hydroxy-5-methylhex-4-enoyl-CoA ⇌ H+ + NADH + 5-Methyl-3-oxo-4-hexenoyl-CoA | cytosol | 1.1.1.35 | NZ_CP016211_1_11580693_11578555 or NZ_CP016211_1_3588381_3586222 | -
rxn08700_c0: 3-hydroxyacyl-CoA dehydrogenase (3-oxooctadecanoyl-CoA) | NAD + (S)-3-Hydroxyoctadecanoyl-CoA → H+ + NADH + 3-Oxostearoyl-CoA | cytosol | 1.1.1.35 | NZ_CP016211_1_11580693_11578555 or NZ_CP016211_1_3588381_3586222 | -
rxn15510_c0: 3-Hydroxy-2-methylpropanoate:NAD+ oxidoreductase | NAD + (2R)-3-hydroxy-2-methylpropanoate ⇌ H+ + NADH + (2S)-2-methyl-3-oxopropanoate | cytosol | 1.1.1.35 | NZ_CP016211_1_11580693_11578555 or NZ_CP016211_1_3588381_3586222 | -

Genes: NZ_CP016211_1_11582027_11580825, NZ_CP016211_1_11746248_11747453, NZ_CP016211_1_11976313_11975165, NZ_CP016211_1_12117659_12118888, NZ_CP016211_1_13986125_13987357, NZ_CP016211_1_3589610_3588408, NZ_CP016211_1_3790429_3789248, NZ_CP016211_1_7954315_7953320, NZ_CP016211_1_11582027_11580759, NZ_CP016211_1_11746263_11747450, NZ_CP016211_1_7473151_7472519, NZ_CP016211_1_7473909_7473172, NZ_CP016211_1_11580693_11578555, NZ_CP016211_1_3588381_3586222, NZ_CP016211_1_15123232_15122030, NZ_CP016211_1_10260505_10259369, NZ_CP016211_1_10947486_10946278, NZ_CP016211_1_11441501_11442628, NZ_CP016211_1_12069918_12068788, NZ_CP016211_1_12903599_12902478, NZ_CP016211_1_13009530_13008382, NZ_CP016211_1_13296540_13297664, NZ_CP016211_1_14079093_14080229, NZ_CP016211_1_1888611_1889738, NZ_CP016211_1_2004127_2005248, NZ_CP016211_1_8252097_8253245